L-cysteine biosynthesis in Sharpea azabuensis

Class: Amino-acid biosynthesis. Proteins placed by automatic annotation (unreviewed entries).

Sub-pathway: L-cysteine from L-serine
Step 2 of 2: cysteine synthase (EC 2.5.1.47). Genes: SAMN04487834_10904 (A0A1H6XH94)
  O-acetyl-L-serine + hydrogen sulfide = L-cysteine + acetate [RHEA:14829]
